Pathway: Butanoate metabolism - Agromyces aureus
KEGG pathway agy00650
Organism: Agromyces aureus (Prokaryotes > Bacteria > Actinomycetota > Agromyces)
Derived from the reference map by orthology, which does not show that the pathway is active here.
Class: Metabolism > Carbohydrate metabolism

## GABA (gamma-Aminobutyrate) shunt (module M00027, complete in this genome)
1. L-Glutamate => 4-Aminobutanoate. L-Glutamate <=> 4-Aminobutanoate + CO2 (R00261, EC 4.1.1.15). Catalysed by glutamate decarboxylase: ATC03_19365.
2. 4-Aminobutanoate <=> Succinate semialdehyde. 4-Aminobutanoate + 2-Oxoglutarate <=> Succinate semialdehyde + L-Glutamate (R01648, EC 2.6.1.19). Catalysed by 4-aminobutyrate aminotransferase / (S)-3-amino-2-methylpropionate transaminase / 5-aminovalerate transaminase: ATC03_02635, ATC03_13395.
3. Succinate semialdehyde => Succinate. Succinate semialdehyde + NAD+ + H2O <=> Succinate + NADH + H+ (R00713, EC 1.2.1.16). Catalysed by succinate-semialdehyde dehydrogenase / glutarate-semialdehyde dehydrogenase: ATC03_02645, ATC03_02875, ATC03_02970, gabD2 (ATC03_07410). Alternatively: Succinate semialdehyde + NADP+ + H2O <=> Succinate + NADPH + H+ (R00714, EC 1.2.1.16, 1.2.1.79). Catalysed by succinate-semialdehyde dehydrogenase / glutarate-semialdehyde dehydrogenase: ATC03_02645, ATC03_02875, ATC03_02970, gabD2.

## Further reactions
  Acetyl-CoA <=> Acetoacetyl-CoA. 2 Acetyl-CoA <=> CoA + Acetoacetyl-CoA (R00238, EC 2.3.1.9). Catalysed by acetyl-CoA C-acetyltransferase: ATC03_08000, ATC03_10680, ATC03_13340, ATC03_16330.
  Acetoacetate <=> Acetoacetyl-CoA. Succinyl-CoA + Acetoacetate <=> Succinate + Acetoacetyl-CoA (R00410, EC 2.8.3.5). Catalysed by 3-oxoacid CoA-transferase subunit A: ATC03_10690, ATC03_13335; 3-oxoacid CoA-transferase subunit B: ATC03_03840, ATC03_10685, ATC03_13330.
  Succinate <=> Fumarate. Quinone + Succinate <=> Hydroquinone + Fumarate (R02164, EC 1.3.5.1). Catalysed by succinate dehydrogenase flavoprotein subunit: ATC03_10660, ATC03_14420; succinate dehydrogenase iron-sulfur subunit: ATC03_14425; succinate dehydrogenase cytochrome b subunit: ATC03_14410; succinate dehydrogenase membrane anchor subunit: ATC03_14415.
  Pyruvate => (S)-2-Acetolactate. (S)-2-Acetolactate + CO2 <=> 2 Pyruvate (R00226, EC 2.2.1.6). Catalysed by acetolactate synthase I/II/III large subunit: ATC03_08035, ATC03_14620; acetolactate synthase I/III small subunit: ATC03_08040.
  Butanal => Butanoyl-CoA. Butanal + CoA + NAD+ <=> Butanoyl-CoA + NADH + H+ (R01172, EC 1.2.1.10). Catalysed by acetaldehyde dehydrogenase: ATC03_02590.
  Crotonoyl-CoA <=> (S)-3-Hydroxybutanoyl-CoA. (S)-3-Hydroxybutanoyl-CoA <=> Crotonoyl-CoA + H2O (R03026, EC 4.2.1.150). Catalysed by short-chain-enoyl-CoA hydratase: ATC03_07350, ATC03_17255.
  (S)-3-Hydroxybutanoyl-CoA <=> Acetoacetyl-CoA. (S)-3-Hydroxybutanoyl-CoA + NAD+ <=> Acetoacetyl-CoA + NADH + H+ (R01975, EC 1.1.1.35). Catalysed by 3-hydroxyacyl-CoA dehydrogenase: ATC03_16440.
  (S)-3-Hydroxybutanoyl-CoA <=> Acetoacetyl-CoA. (S)-3-Hydroxybutanoyl-CoA + NADP+ <=> Acetoacetyl-CoA + NADPH + H+ (R01976, EC 1.1.1.157). Catalysed by 3-hydroxybutyryl-CoA dehydrogenase: ATC03_16440, ATC03_17250.

## Modules complete in this genome
  GABA (gamma-Aminobutyrate) shunt (M00027)
